Organism: Neotoma lepida. Proteins placed by automatic annotation (unreviewed entries).

Sub-pathway: S-adenosylmethioninamine from S-adenosyl-L-methionine
Step 1 of 1: adenosylmethionine decarboxylase (EC 4.1.1.50). Genes: A6R68_07221 (A0A1A6GDD3)
  S-adenosyl-L-methionine + H(+) = S-adenosyl 3-(methylsulfanyl)propylamine + CO2 [RHEA:15981]

Pathway: S-adenosylmethioninamine biosynthesis (amine and polyamine biosynthesis) in Neotoma lepida.
